# Secondary metabolism > terpenoids > carotenoid biosynthesis > xanthophylls > neoxanthin biosynthesis cofactor (NXD1)

Organism: Erigeron canadensis
Source: MapMan bin assignment (PLAZA 5.0)

Genes assigned to this bin (1):
- ECA233G2015

Identifier: 9.1.6.2.5
Parent bin: Secondary metabolism > terpenoids > carotenoid biosynthesis > xanthophylls
